Valine, leucine and isoleucine biosynthesis in Aliivibrio sp.
Subsystem of Aliivibrio_sp__A37_bc81__testmultiplegenomes_RAST_fbamodel_SEED_model (TheMEMOLab/SalmonMicrobialGenomeAtlas_SMGA), a genome-scale metabolic model of Aliivibrio sp.. It holds 11 reactions and 12 genes.
The model file names no subsystems; reactions are grouped by the subsystem or pathway that their identifiers have in BiGG, VMH, KEGG or MetaCyc, so a group may be only a fragment of its pathway.

reaction | equation | compartment | EC | gene rule | PMID
rxn03435_c0: 2 3 Dihydroxy 3 methylpentanoate NADP plus oxidoreductase isomerizing | NADP + 2,3-Dihydroxy-3-methylvalerate <=> NADPH + H+ + (R)-3-Hydroxy-3-methyl-2-oxopentanoate | cytosol_0 | 1.1.1.86 | Aliivibrio_sp._A37_bc81__testmultiplegenomes.RAST.CDS.1997 | -
rxn00904_c0: L-Valine:pyruvate aminotransferase | Pyruvate + L-Valine <=> L-Alanine + 3-Methyl-2-oxobutanoate | cytosol_0 | 2.6.1.66 | Aliivibrio_sp._A37_bc81__testmultiplegenomes.RAST.CDS.2058 | -
rxn00902_c0: acetyl CoA 3 methyl 2 oxobutanoate C acetyltransferase thioester hydrolysing carboxymethyl forming | H2O + Acetyl-CoA + 3-Methyl-2-oxobutanoate => CoA + H+ + 2-Isopropylmalate | cytosol_0 | 2.3.3.13, 4.1.3.12 | Aliivibrio_sp._A37_bc81__testmultiplegenomes.RAST.CDS.2343 | -
rxn02789_c0: 2-Isopropylmalate hydro-lyase | 2-Isopropylmalate <=> H2O + 2-Isopropylmaleate | cytosol_0 | 4.2.1.33 | Aliivibrio_sp._A37_bc81__testmultiplegenomes.RAST.CDS.2340 or (Aliivibrio_sp._A37_bc81__testmultiplegenomes.RAST.CDS.2341 and Aliivibrio_sp._A37_bc81__testmultiplegenomes.RAST.CDS.2340) or Aliivibrio_sp._A37_bc81__testmultiplegenomes.RAST.CDS.2341 | -
rxn02811_c0: 3-Isopropylmalate hydro-lyase | 3-Isopropylmalate <=> H2O + 2-Isopropylmaleate | cytosol_0 | 4.2.1.33 | Aliivibrio_sp._A37_bc81__testmultiplegenomes.RAST.CDS.2340 or (Aliivibrio_sp._A37_bc81__testmultiplegenomes.RAST.CDS.2340 and Aliivibrio_sp._A37_bc81__testmultiplegenomes.RAST.CDS.2341) or Aliivibrio_sp._A37_bc81__testmultiplegenomes.RAST.CDS.2341 | -
rxn03062_c0: 3-Isopropylmalate:NAD+ oxidoreductase | NAD + 3-Isopropylmalate <=> NADH + H+ + 2-isopropyl-3-oxosuccinate | cytosol_0 | 1.1.1.85 | Aliivibrio_sp._A37_bc81__testmultiplegenomes.RAST.CDS.2342 | -
rxn01208_c0: 2-Oxo-4-methyl-3-carboxypentanoate decarboxylation | H+ + 2-isopropyl-3-oxosuccinate => CO2 + 4MOP | cytosol_0 | - | unknown gene | -
rxn03437_c0: 2 3 Dihydroxy 3 methylpentanoate hydro lyase | 2,3-Dihydroxy-3-methylvalerate => H2O + 3MOP | cytosol_0 | 4.2.1.9 | Aliivibrio_sp._A37_bc81__testmultiplegenomes.RAST.CDS.2027 | -
rxn00735_c0: 2R 3S 3 methylmalate NAD plus oxidoreductase | NADH + CO2 + 2-Oxobutyrate <=> NAD + D-erythro-3-Methylmalate | cytosol_0 | 1.1.1.85 | Aliivibrio_sp._A37_bc81__testmultiplegenomes.RAST.CDS.2342 | -
rxn03068_c0: 2 3 Dihydroxy 3 methylbutanoate NADP plus oxidoreductase isomerizing | NADP + 2,3-Dihydroxy-isovalerate <=> NADPH + H+ + 2-Oxo-3-hydroxyisovalerate | cytosol_0 | 1.1.1.86 | Aliivibrio_sp._A37_bc81__testmultiplegenomes.RAST.CDS.1997 | -
rxn08043_c0: pyruvate 2 oxobutanoate acetaldehydetransferase decarboxylating | Pyruvate + H+ + 2-Oxobutyrate => CO2 + 2-Aceto-2-hydroxybutanoate | cytosol_0 | 2.2.1.6 | (Aliivibrio_sp._A37_bc81__testmultiplegenomes.RAST.CDS.1743 or Aliivibrio_sp._A37_bc81__testmultiplegenomes.RAST.CDS.2234 or Aliivibrio_sp._A37_bc81__testmultiplegenomes.RAST.CDS.2025) or (Aliivibrio_sp._A37_bc81__testmultiplegenomes.RAST.CDS.1742 or Aliivibrio_sp._A37_bc81__testmultiplegenomes.RAST.CDS.2026) | -